Organism: Anabarilius grahami. Proteins placed by automatic annotation (unreviewed entries).

Sub-pathway: succinyl-CoA from propanoyl-CoA
Step 1 of 3: propionyl-CoA carboxylase (EC 6.4.1.3). Genes: DPX16_5784 (A0A3N0YV19)
  propanoyl-CoA + hydrogencarbonate + ATP = (S)-methylmalonyl-CoA + ADP + phosphate + H(+) [RHEA:23720]
  butanoyl-CoA + hydrogencarbonate + ATP = (2S)-ethylmalonyl-CoA + ADP + phosphate + H(+) [RHEA:59520]

Pathway: propanoyl-CoA degradation (metabolic intermediate metabolism) in Anabarilius grahami.
